Galactose metabolism in Leifsonia shinshuensis

Class: Carbohydrate metabolism. Proteins placed by automatic annotation (unreviewed entries).

Member: galactokinase (EC 2.7.1.6). Genes: galK (HNR13_001449, A0A853CRY5)
  alpha-D-galactose + ATP = alpha-D-galactose 1-phosphate + ADP + H(+) [RHEA:13553]
Member: UDP-glucose--hexose-1-phosphate uridylyltransferase (EC 2.7.7.12). Genes: HNR13_001450 (A0A853CTB2)
  alpha-D-galactose 1-phosphate + UDP-alpha-D-glucose = alpha-D-glucose 1-phosphate + UDP-alpha-D-galactose [RHEA:13989]
Member: UDP-glucose 4-epimerase (EC 5.1.3.2). Genes: HNR13_003333 (A0A853CVC0)
  UDP-alpha-D-glucose = UDP-alpha-D-galactose [RHEA:22168]
